D-Amino acid metabolism - Ensifer aridi
KEGG pathway eaw00470
Organism: Ensifer aridi (Prokaryotes > Bacteria > Alphaproteobacteria > Ensifer)
Derived from the reference map by orthology, which does not show that the pathway is active here.
Only part of this genome's gene assignments is listed here.
Class: Metabolism > Metabolism of other amino acids

## Reactions
- L-Alanine <=> D-Alanine (R00401, EC 5.1.1.1). Catalysed by alanine racemase: alr (ACEP9W_08315).
- D-Glutamine => D-Glutamate. D-Glutamine + H2O <=> D-Glutamate + Ammonia (R01579, EC 3.5.1.2). Catalysed by phosphoribosylformylglycinamidine synthase subunit PurQ / glutaminase: purQ (ACEP9W_04720).
- D-Glutamate => UDP-N-acetylmuramoyl-L-alanyl-D-glutamate. ATP + UDP-N-acetylmuramoyl-L-alanine + D-Glutamate <=> ADP + Orthophosphate + UDP-N-acetylmuramoyl-L-alanyl-D-glutamate (R02783, EC 6.3.2.9). Catalysed by UDP-N-acetylmuramoylalanine--D-glutamate ligase: murD (ACEP9W_02430).
- L-Glutamate <=> D-Glutamate (R00260, EC 5.1.1.3). Catalysed by glutamate racemase: murI (ACEP9W_04620).
- LL-2,6-Diaminoheptanedioate <=> meso-2,6-Diaminoheptanedioate (R02735, EC 5.1.1.7). Catalysed by diaminopimelate epimerase: dapF (ACEP9W_14665).
- meso-2,6-Diaminoheptanedioate => L-Lysine. meso-2,6-Diaminoheptanedioate <=> L-Lysine + CO2 (R00451, EC 4.1.1.20). Catalysed by diaminopimelate decarboxylase: lysA (ACEP9W_17540).
